One carbon pool by folate in Candidatus Campylobacter infans
Subsystem of 2561898.4 (emmamglass/ProbioticsAndWomensHealth), a genome-scale metabolic model of Candidatus Campylobacter infans. It holds 6 reactions and 7 genes.
The model file names no subsystems; reactions are grouped by the subsystem or pathway that their identifiers have in BiGG, VMH, KEGG or MetaCyc, so a group may be only a fragment of its pathway.
Gene identifiers with a prefix, such as chyo:CHH_1572, appear to be sequence matches in KEGG and can belong to other species.

reaction | equation | compartment | EC | gene rule | PMID
10-Formyltetrahydrofolate:L-methionyl-tRNA N-formyltransferase | L-Methionyl-tRNA + 10-Formyltetrahydrofolate <-> N-Formylmethionyl-tRNA + H+ + Tetrahydrofolate | cytosol | 2.1.2.9 | chyo:CHH_1572 or hcp:HCN_1064 or exm:U719_10860 | -
N2-Formyl-N1-(5-phospho-D-ribosyl)glycinamide formyltransferase | N-Formyl-GAR + 2 H+ + Tetrahydrofolate <-> 5-10-Methenyltetrahydrofolate + H2O + GAR | cytosol | 2.1.2.2 | pmm:PMM1004 or camy:CSUIS_0129 | -
Methenyltetrahydrofolate Cyclohydrolase | H+ + 10-Formyltetrahydrofolate <-> H2O + 5-10-Methenyltetrahydrofolate | cytosol | 3.5.4.9 | camp:CFT03427_1152 | -
Methylenetetrahydrofolate Dehydrogenase (Nadp+) | NADPH + 5-10-Methenyltetrahydrofolate <-> NADP + 5-10-Methylenetetrahydrofolate | cytosol | 1.5.1.5 | camp:CFT03427_1152 | -
5-Methyltetrahydrofolate:Nad+ Oxidoreductase | NADH + H+ + 5-10-Methylenetetrahydrofolate <-> NAD + 5-Methyltetrahydrofolate | cytosol | 1.5.1.20 | cfp:CR44_04450 | -
5,10-methylenetetrahydrofolate reductase (FADH)-(NADP) | NADPH + H+ + 5-10-Methylenetetrahydrofolate <-> NADP + 5-Methyltetrahydrofolate | cytosol | 1.5.1.20 | cfp:CR44_04450 | -